Tbl1xr1
Organism: Mus musculus (translated from human by orthology)
Identifier: Q8BHJ5
Protein name: F-box-like/WD repeat-containing protein TBL1XR1

Regulation collected from pathway and interaction resources:
1. Atm (Serine-protein kinase ATM) acts on Tbl1xr1 [SPIKE; PMID 17525332]
2. Prkcd (Protein kinase C delta type) activates Tbl1xr1 [PhosphoSite, REACH, SIGNOR, Sparser, iPTMnet; PMID 18374649]
3. Trim28 (Transcription intermediary factor 1-beta) activates Tbl1xr1 [SPIKE; PMID 11013263]
4. Ar (Androgen receptor) induces transcription of Tbl1xr1 [ExTRI, HTRIdb; PMID 24243687, 20610535]
5. Foxp3 (Forkhead box protein P3) regulates transcription of Tbl1xr1 [HTRIdb; PMID 20554955]
6. Phosphorylation at Ser123 by Prkcd [PhosphoSite, REACH, SIGNOR, Sparser; PMID 18374649]
7. Binding partners, no direction known: Gps2 [HINT, HPRD; PMID 21258344, 33961781, 11931768]; H2bc14 [HINT, HPRD; PMID 12628926, 15601853]; H2bc18 [HINT, HPRD; PMID 12628926, 15601853]; H2bc4; H2bc6; H2bc8 [HINT, HPRD; PMID 12628926, 15601853]; H4c1; H4c2; H4c3; H4c4; H4c6; H4c8; H4c9; H4c11; H4c12; Hist1h4m; H4c14; H4c16 [HINT, HPRD; PMID 12628926, 15601853]; Hdac3 [HINT, HPRD; PMID 21258344, 23752268, 35271311, 11931768]; Ncor1 [HINT, HPRD; PMID 12628926, 21258344, 11931768]; Tbl1x [HINT, HPRD; PMID 18202150, 21258344, 15601853]